Organism: Schaalia odontolytica. Proteins placed by automatic annotation (unreviewed entries).

Other members. Genes: APY09_09120 (A0A0V8RR80)

Pathway: phospholipid metabolism (lipid metabolism) in Schaalia odontolytica.
